Organism: Homo sapiens

Components:
- CASC3 (Protein CASC3, UniProt O15234)
- MAGOH (Protein mago nashi homolog, UniProt P61326)
- MAGOHB (Protein mago nashi homolog 2, UniProt Q96A72)
- PYM1 (Partner of Y14 and mago, UniProt Q9BRP8)
- PNN (Pinin, UniProt Q9H307)
- VANGL2 (Vang-like protein 2, UniProt Q9ULK5)
- RBM8A (RNA-binding protein 8A, UniProt Q9Y5S9)

hu.MAP: huMAP3_09787.1
Evidence: machine learning method evidence used in automatic assertion (ECO:0008004)

Complex: Predicted complex CASC3-MAGOH-MAGOHB-PNN and others
Complex Portal accession: CPX-20172